Protein translocation > chloroplast > outer envelope TOC translocation system
Glycine max, MapMan bin assignment (MapMan store resource 533)

Identifier: 23.1.2
Parent bin: Protein translocation > chloroplast
Child terms with annotated genes: Protein translocation > chloroplast > outer envelope TOC translocation system > translocation channel (Toc75-III) (2); Protein translocation > chloroplast > outer envelope TOC translocation system > receptor GTPase (Toc90/120/132/159) (7); Protein translocation > chloroplast > outer envelope TOC translocation system > receptor GTPase (Toc33/Toc34) (2); Protein translocation > chloroplast > outer envelope TOC translocation system > preprotein receptor (Toc64-III) (1); Protein translocation > chloroplast > outer envelope TOC translocation system > regulatory factor (Toc12) (2); Protein translocation > chloroplast > outer envelope TOC translocation system > regulatory kinase (KOG1) (3)

Protein translocation > chloroplast > outer envelope TOC translocation system > translocation channel (Toc75-III) (2):
LOC100776079, LOC100794483

Protein translocation > chloroplast > outer envelope TOC translocation system > receptor GTPase (Toc90/120/132/159) (7):
- LOC100796846 (translocase of chloroplast 90, chloroplastic)
- LOC100777600 (translocase of chloroplast 159, chloroplastic)
- LOC100807107 (translocase of chloroplast 159, chloroplastic)
- LOC100810931 (translocase of chloroplast 120, chloroplastic)
- LOC100805258 (translocase of chloroplast 90, chloroplastic)
- LOC102668152 (translocase of chloroplast 108, chloroplastic)
- LOC100776898 (translocase of chloroplast 120, chloroplastic)

Protein translocation > chloroplast > outer envelope TOC translocation system > receptor GTPase (Toc33/Toc34) (2):
LOC100782594 LOC100787890

Protein translocation > chloroplast > outer envelope TOC translocation system > preprotein receptor (Toc64-III) (1):
- LOC100786059 (translocon at the outer membrane of chloroplasts 64)

Protein translocation > chloroplast > outer envelope TOC translocation system > regulatory factor (Toc12) (2):
LOC100780336, glyma.08g220000

Protein translocation > chloroplast > outer envelope TOC translocation system > regulatory kinase (KOG1) (3):
- LOC100789574 (E3 ubiquitin-protein ligase KEG)
- LOC100789098 (uncharacterized LOC100789098)
- LOC100780636 (E3 ubiquitin-protein ligase KEG)
